Gut microbiome atlas model msp_0863: Pyruvate metabolism
Organism: unclassified Lachnospiraceae (metagenomic species pangenome msp_0863)
11 reactions.
The model file names no subsystems; reactions are grouped by the subsystem or pathway that their identifiers have in BiGG, VMH, KEGG or MetaCyc, so a group may be only a fragment of its pathway.

1. (S)-Lactate:ferricytochrome-c 2-oxidoreductase, EC 1.1.2.3
   2 Cytochrome c3+ + L-Lactate -> Pyruvate + 2 H+ + 2 Cytochrome c2+  (cytosol)

2. Acetyl-CoA:formate C-acetyltransferase, EC 2.3.1.54
   CoA + Pyruvate -> Acetyl-CoA + Formate  (cytosol)

3. (S)-Malate:NADP+ oxidoreductase(oxaloacetate-decarboxylating), EC 1.1.1.38, 1.1.1.39, 1.1.1.40, 4.1.1.3
   NAD + L-Malate <-> NADH + CO2 + Pyruvate  (cytosol)

4. (S)-Malate:NADP+ oxidoreductase(oxaloacetate-decarboxylating), EC 1.1.1.38, 1.1.1.39, 1.1.1.40, 4.1.1.3
   NADP + L-Malate <-> NADPH + CO2 + Pyruvate  (cytosol)

5. (R)-Lactate:NAD+ oxidoreductase, EC 1.1.1.28
   NADH + Pyruvate + H+ -> NAD + D-Lactate  (cytosol)

6. ATP:pyruvate,orthophosphate phosphotransferase, EC 2.7.9.1
   PPi + AMP + Phosphoenolpyruvate -> ATP + Phosphate + Pyruvate + H+  (cytosol)

7. Oxaloacetate carboxy-lyase, EC 4.1.1.3
   Oxaloacetate + H+ -> CO2 + Pyruvate  (cytosol)

8. Acetyl phosphate phosphohydrolase, EC 3.6.1.7
   H2O + Acetylphosphate -> Phosphate + Acetate + 2 H+  (cytosol)

9. S-(2-Hydroxyacyl)glutathione hydrolase, EC 3.1.2.6
   H2O + (R)-S-Lactoylglutathione -> GSH + H+ + D-Lactate  (cytosol)

10. NTP:pyruvate O2-phosphotransferase, EC 2.7.1.40
   Phosphoenolpyruvate + NDP -> Pyruvate + NTP  (cytosol)

11. (R)-S-Lactoylglutathione methylglyoxal-lyase (isomerizing), EC 4.4.1.5
   (R)-S-Lactoylglutathione -> GSH + 2-Oxopropanal  (cytosol)